AGORA2 Clostridium beijerinckii G117: Propanoate metabolism
Organism: Clostridium beijerinckii G117
11 reactions and 31 genes.

1. S Propane 1 2 diol dehydratase, EC 4.2.1.28
   (S)-propane-1,2-diol → H2O + Propanal  (cytosol)

2. 2-Hydroxybutyrate:NAD+ Oxidoreductase, EC 1.1.1.27
   2-Hydroxybutyrate + NAD+ ⇌ 2-Oxobutanoate + H+ + NADH  (cytosol)
   Genes: A599_RS0101855 or WP_017209055.1 or A599_RS0123825 or WP_017212743.1 or WP_017213165.1 or A599_RS0126440

3. 2-Oxobutanoate formate lyase, EC 2.3.1.54
   2-Oxobutanoate + CoA → Formate + Propanoyl-CoA  (cytosol)
   Genes: WP_017209924.1 or A599_RS0101800 or A599_RS0123800 or A599_RS0123810 or A599_RS0103965 or A599_RS0107380

4. Propanoyl-CoA:acetyl-CoA C-acyltransferase
   choloyl-CoA(4-) + Propanoyl-CoA ⇌ 3alpha,7alpha,12alpha-trihydroxy-24-oxo-5beta-cholestan-26-oyl-CoA(4-) + CoA  (cytosol)
   Genes: A599_RS0108990 or A599_RS0119815 or A599_RS0113270 or A599_RS0119130 or WP_017210921.1

5. Phosphate acetyltransferase, EC 2.3.1.8
   phosphate + Propanoyl-CoA → CoA + Propanoyl phosphate  (cytosol)
   Genes: A599_RS0112260 or WP_017210758.1

6. Propionate kinase, EC 2.7.2.1
   ADP + Propanoyl phosphate ⇌ ATP + Propionate  (cytosol)
   Genes: A599_RS0112255 or WP_017210757.1

7. S 2 Methyl 3 oxopropanoyl CoA pyruvate carboxyltransferase
   (S)-methylmalonyl-CoA(5-) + Pyruvate ⇌ Oxaloacetate + Propanoyl-CoA  (cytosol)
   Genes: A599_RS0123755 or WP_017212733.1

8. Malonyl CoA pyruvate carboxytransferase
   Malonyl-CoA + Pyruvate ⇌ Acetyl-CoA + Oxaloacetate  (cytosol)
   Genes: A599_RS0123755 or WP_017212733.1

9. Acetoacetyl Coenzyme A:Acetate Coa-Transferase, EC 6.2.1.16
   Acetoacetate + ATP + CoA → Acetoacetyl-CoA + AMP + Diphosphate  (cytosol)
   Genes: (A599_RS0124320 or A599_RS0109710) and unknown gene

10. ATP:branched-chain-fatty-acid 1-phosphotransferase
   ATP + H+ + Isobutyrate, 2-Methylpropanoate ⇌ 2-Methylpropanoyl phosphate + ADP  (cytosol)
   Genes: WP_017210728.1 or WP_017211387.1

11. 3-Oxopropanoate:NADP+ oxidoreductase (decarboxylating, CoA-acetylating)
   CoA + 3-oxopropanoate + NADP+ ⇌ H+ + Malonyl-CoA + NADPH  (cytosol)
   Genes: WP_017212987.1 or A599_RS0125265 or WP_017209725.1 or A599_RS0106110

Genes: A599_RS0101855, WP_017209055.1, A599_RS0123825, WP_017212743.1, WP_017213165.1, A599_RS0126440, A599_RS0124320, A599_RS0109710, WP_017210728.1, WP_017211387.1, A599_RS0123755, WP_017212733.1, WP_017212987.1, A599_RS0125265, WP_017209725.1, A599_RS0106110, WP_017209924.1, A599_RS0101800, A599_RS0123800, A599_RS0123810, A599_RS0103965, A599_RS0107380, A599_RS0112255, WP_017210757.1, A599_RS0108990, A599_RS0119815, A599_RS0113270, A599_RS0119130, WP_017210921.1, A599_RS0112260, WP_017210758.1